Biotin biosynthesis in Clostridium scatologenes

Class: Cofactor biosynthesis. Proteins placed by automatic annotation (unreviewed entries).

Sub-pathway: biotin from 7,8-diaminononanoate
Step 2 of 2: biotin synthase (EC 2.8.1.6). Genes: bioB (CSCA_0058, A0A0E3JY29)
  (4R,5S)-dethiobiotin + (sulfur carrier)-SH + 2 reduced [2Fe-2S]-[ferredoxin] + 2 S-adenosyl-L-methionine = (sulfur carrier)-H + biotin + 2 5'-deoxyadenosine + 2 L-methionine + 2 oxidized [2Fe-2S]-[ferredoxin] [RHEA:22060]
